Tetrahydrofolate biosynthesis in Mycolicibacterium anyangense

Class: Cofactor biosynthesis. Proteins placed by automatic annotation (unreviewed entries).

Sub-pathway: 2-amino-4-hydroxy-6-hydroxymethyl-7,8-dihydropteridine diphosphate from 7,8-dihydroneopterin triphosphate
Step 3 of 4: dihydroneopterin aldolase (EC 4.1.2.25); 7,8-dihydroneopterin oxygenase (EC 1.13.11.81). Genes: folB (MANY_33530, A0A6N4W7S3)
  7,8-dihydroneopterin = 6-hydroxymethyl-7,8-dihydropterin + glycolaldehyde [RHEA:10540]
  7,8-dihydroneopterin + O2 = 7,8-dihydroxanthopterin + glycolaldehyde + formate + H(+) [RHEA:45332]
Step 4 of 4: 2-amino-4-hydroxy-6-hydroxymethyldihydropteridine diphosphokinase (EC 2.7.6.3). Genes: folK (MANY_33520, A0A6N4WB85)
  6-hydroxymethyl-7,8-dihydropterin + ATP = (7,8-dihydropterin-6-yl)methyl diphosphate + AMP + H(+) [RHEA:11412]

Sub-pathway: 7,8-dihydrofolate from 2-amino-4-hydroxy-6-hydroxymethyl-7,8-dihydropteridine diphosphate and 4-aminobenzoate
Step 1 of 2: dihydropteroate synthase (EC 2.5.1.15). Genes: folP_2 (MANY_33540, A0A6N4WCS2)
  (7,8-dihydropterin-6-yl)methyl diphosphate + 4-aminobenzoate = 7,8-dihydropteroate + diphosphate [RHEA:19949]

Sub-pathway: 5,6,7,8-tetrahydrofolate from 7,8-dihydrofolate
Step 1 of 1: dihydrofolate reductase (EC 1.5.1.3). Genes: folA (MANY_06540, A0A6N4W5C4)
  (6S)-5,6,7,8-tetrahydrofolate + NADP(+) = 7,8-dihydrofolate + NADPH + H(+) [RHEA:15009]

Not placed at a step:
Other members. Genes: folP_1 (MANY_25360, A0A6N4W831)
